# Folate transport and metabolism - Rhodobacter xanthinilyticus
KEGG pathway rhp04981
Organism: Rhodobacter xanthinilyticus (Prokaryotes > Bacteria > Alphaproteobacteria > Rhodobacter)
Derived from the reference map by orthology, which does not show that the pathway is active here.
Class: Organismal Systems > Digestive system

## Genes
- LPB142_00740: 5-formyltetrahydrofolate cyclo-ligase [K01934; EC 6.3.3.2]
- LPB142_06120: 5-formyltetrahydrofolate cyclo-ligase [K01934; EC 6.3.3.2]
- glyA (LPB142_03670): serine hydroxymethyltransferase [K00600; EC 2.1.2.1]
- LPB142_06820: methionine synthase I [K00548; EC 2.1.1.13]
- LPB142_10105: methyltetrahydrofolate--corrinoid methyltransferase [K00548; EC 2.1.1.13]
